# Arginine biosynthesis - Bacillus rugosus
KEGG pathway bry00220
Organism: Bacillus rugosus (Prokaryotes > Bacteria > Bacilli > Bacillus)
The steps and any description are KEGG's general ones. This genome's genes are matched to them by orthology.
Class: Metabolism > Amino acid metabolism

Ornithine biosynthesis, glutamate => ornithine (module M00028, complete in this genome)
Step 1: L-Glutamate => N-Acetyl-L-glutamate. Acetyl-CoA + L-Glutamate <=> CoA + N-Acetyl-L-glutamate (R00259, EC 2.3.1.1). Catalysed by glutamate N-acetyltransferase / amino-acid N-acetyltransferase: argJ (M0696_06180); N-acetylglutamate synthase: M0696_10265.
Step 2: N-Acetyl-L-glutamate => N-Acetyl-L-glutamate 5-phosphate. ATP + N-Acetyl-L-glutamate <=> ADP + N-Acetyl-L-glutamate 5-phosphate (R02649, EC 2.7.2.8). Catalysed by acetylglutamate kinase: argB (M0696_06185).
Step 3: N-Acetyl-L-glutamate 5-phosphate => N-Acetyl-L-glutamate 5-semialdehyde. N-Acetyl-L-glutamate 5-semialdehyde + Orthophosphate + NADP+ <=> N-Acetyl-L-glutamate 5-phosphate + NADPH + H+ (R03443, EC 1.2.1.38). Catalysed by N-acetyl-gamma-glutamyl-phosphate reductase: argC (M0696_06175).
Step 4: N-Acetyl-L-glutamate 5-semialdehyde => N-Acetylornithine. N-Acetylornithine + 2-Oxoglutarate <=> N-Acetyl-L-glutamate 5-semialdehyde + L-Glutamate (R02283, EC 2.6.1.11). Catalysed by acetylornithine/N-succinyldiaminopimelate aminotransferase: M0696_06190.
Step 5: N-Acetylornithine => L-Ornithine. N-Acetylornithine + H2O <=> Acetate + L-Ornithine (R00669, EC 3.5.1.16). Catalysed by acetylornithine deacetylase: M0696_10610. Alternatively: N-Acetylornithine + L-Glutamate <=> L-Ornithine + N-Acetyl-L-glutamate (R02282, EC 2.3.1.35). Catalysed by glutamate N-acetyltransferase / amino-acid N-acetyltransferase: argJ.

Arginine biosynthesis, ornithine => arginine (module M00844, complete in this genome)
Step 1: Carbamoyl phosphate + L-Ornithine => L-Citrulline. Carbamoyl phosphate + L-Ornithine <=> Orthophosphate + L-Citrulline (R01398, EC 2.1.3.3). Catalysed by ornithine carbamoyltransferase: argF (M0696_06205).
Step 2: L-Citrulline + L-Aspartate => N-(L-Arginino)succinate. ATP + L-Citrulline + L-Aspartate <=> AMP + Diphosphate + N-(L-Arginino)succinate (R01954, EC 6.3.4.5). Catalysed by argininosuccinate synthase: M0696_14690.
Step 3: N-(L-Arginino)succinate => L-Arginine + Fumarate. N-(L-Arginino)succinate <=> Fumarate + L-Arginine (R01086, EC 4.3.2.1). Catalysed by argininosuccinate lyase: argH (M0696_14685).

Ornithine-ammonia cycle (module M00978, partly present)
Step 1: Ammonia => L-Glutamine. ATP + L-Glutamate + Ammonia <=> ADP + Orthophosphate + L-Glutamine (R00253, EC 6.3.1.2). Catalysed by glutamine synthetase: glnA (M0696_09415).
Step 2: L-Glutamine => Carbamoyl phosphate. 2 ATP + L-Glutamine + HCO3- + H2O <=> 2 ADP + Orthophosphate + L-Glutamate + Carbamoyl phosphate (R00575, EC 6.3.5.5). Catalysed by carbamoyl-phosphate synthase large subunit: M0696_06200, carB (M0696_08440); carbamoyl-phosphate synthase small subunit: M0696_06195, M0696_08435.
Step 3: Carbamoyl phosphate => L-Citrulline. Reaction R01398 (argF), as in step 1 of module M00844.
Step 4: L-Citrulline => N-(L-Arginino)succinate. Reaction R01954 (M0696_14690), as in step 2 of module M00844.
Step 5: N-(L-Arginino)succinate => L-Arginine. Reaction R01086 (argH), as in step 3 of module M00844.
Step 6: L-Arginine => CO2 + Ammonia. Reaction R13308. No gene is listed for this step.

Further reactions
  N-Acetyl-L-citrulline => L-Citrulline. N-Acetyl-L-citrulline + H2O <=> Acetate + L-Citrulline (R09107, EC 3.5.1.16). Catalysed by acetylornithine deacetylase: M0696_10610.
  L-Arginine => L-Ornithine + Urea. L-Arginine + H2O <=> L-Ornithine + Urea (R00551, EC 3.5.3.1). Catalysed by arginase: rocF (M0696_20525).
  L-Glutamate <=> Ammonia. L-Glutamate + NAD+ + H2O <=> 2-Oxoglutarate + Ammonia + NADH + H+ (R00243, EC 1.4.1.2). Catalysed by glutamate dehydrogenase: gudB (M0696_11350), rocG (M0696_19195).
  L-Arginine <=> L-Citrulline. 2 L-Arginine + 3 Reduced flavodoxin + 4 Oxygen <=> 2 L-Citrulline + 2 Nitric oxide + 3 Oxidized flavodoxin + 4 H2O (R11711, EC 1.14.14.47). Catalysed by nitric-oxide synthase, bacterial: nosA (M0696_04330).
  L-Glutamine => Ammonia. L-Glutamine + H2O <=> L-Glutamate + Ammonia (R00256, EC 3.5.1.2, 6.3.5.5). Catalysed by glutaminase: M0696_01435, glsA (M0696_08090); carbamoyl-phosphate synthase large subunit: M0696_06200, carB; carbamoyl-phosphate synthase small subunit: M0696_06195, M0696_08435; phosphoribosylformylglycinamidine synthase subunit PurQ / glutaminase: purQ (M0696_03625).
  Urea => Ammonia + HCO3-. Urea + 2 H2O <=> HCO3- + 2 Ammonia (R13420, EC 3.5.1.5). Catalysed by urease subunit alpha: ureC (M0696_18605); urease subunit beta: ureB (M0696_18610); urease subunit gamma: ureA (M0696_18615).
  2-Oxoglutarate => L-Glutamate. L-Aspartate + 2-Oxoglutarate <=> Oxaloacetate + L-Glutamate (R00355, EC 2.6.1.1). Catalysed by aspartate aminotransferase: aspB (M0696_11045); aspartate aminotransferase: M0696_05405.

Modules complete in this genome
  Ornithine biosynthesis, glutamate => ornithine (M00028)
  Arginine biosynthesis, ornithine => arginine (M00844)
